DTTP biosynthesis in Venturia effusa

Class: Pyrimidine metabolism. Proteins placed by automatic annotation (unreviewed entries).

Member: thymidylate synthase (EC 2.1.1.45). Genes: TMP1 (FKW77_001203, A0A517L0S3)
  dUMP + (6R)-5,10-methylene-5,6,7,8-tetrahydrofolate = 7,8-dihydrofolate + dTMP [RHEA:12104]
